# Lysine degradation - Hahella sp. KA22
KEGG pathway hahe00310
Organism: Hahella sp. KA22 (Prokaryotes > Bacteria > other Gammaproteobacteria > Hahella)
Projected from a reference pathway through KEGG orthologs, so not all of it need apply to this organism.
Only part of this genome's gene assignments is listed here.
Class: Metabolism > Amino acid metabolism

Reactions
  Glutaryl-CoA => Crotonoyl-CoA. Glutaryl-CoA + Electron-transferring flavoprotein <=> Crotonoyl-CoA + Reduced electron-transferring flavoprotein + CO2 (R02488, EC 1.3.8.6). Catalysed by glutaryl-CoA dehydrogenase: ENC22_26400.
  Crotonoyl-CoA => (S)-3-Hydroxybutanoyl-CoA. (S)-3-Hydroxybutanoyl-CoA <=> Crotonoyl-CoA + H2O (R03026, EC 4.2.1.17). Catalysed by 3-hydroxyacyl-CoA dehydrogenase / enoyl-CoA hydratase / 3-hydroxybutyryl-CoA epimerase: ENC22_15285, ENC22_20465; 3-hydroxyacyl-CoA dehydrogenase / enoyl-CoA hydratase / 3-hydroxybutyryl-CoA epimerase / enoyl-CoA isomerase: fadB (ENC22_09075).
  (S)-3-Hydroxybutanoyl-CoA <=> Acetoacetyl-CoA. (S)-3-Hydroxybutanoyl-CoA + NAD+ <=> Acetoacetyl-CoA + NADH + H+ (R01975, EC 1.1.1.35). Catalysed by 3-hydroxyacyl-CoA dehydrogenase / enoyl-CoA hydratase / 3-hydroxybutyryl-CoA epimerase: ENC22_15285, ENC22_20465; 3-hydroxyacyl-CoA dehydrogenase / enoyl-CoA hydratase / 3-hydroxybutyryl-CoA epimerase / enoyl-CoA isomerase: fadB.
  Acetoacetyl-CoA => Acetyl-CoA. 2 Acetyl-CoA <=> CoA + Acetoacetyl-CoA (R00238, EC 2.3.1.9). Catalysed by acetyl-CoA C-acetyltransferase: ENC22_06590, ENC22_15280, ENC22_20460, ENC22_23665.
  L-Lysine <=> D-Lysine (R00460, EC 5.1.1.10). Catalysed by amino-acid racemase: ENC22_01820.
  L-2-Aminoadipate 6-semialdehyde <=> L-2-Aminoadipate (R13037). Catalysed by L-aminoadipate-semialdehyde dehydrogenase: ENC22_23080.
  [Dihydrolipoyllysine-residue succinyltransferase] S-glutaryldihydrolipoyllysine => Glutaryl-CoA. Glutaryl-CoA + Enzyme N6-(dihydrolipoyl)lysine <=> CoA + [Dihydrolipoyllysine-residue succinyltransferase] S-glutaryldihydrolipoyllysine (R02571, EC 2.3.1.61). Catalysed by 2-oxoglutarate dehydrogenase E2 component (dihydrolipoamide succinyltransferase): odhB (ENC22_09130).
  Enzyme N6-(dihydrolipoyl)lysine => Enzyme N6-(lipoyl)lysine. Enzyme N6-(dihydrolipoyl)lysine + NAD+ <=> Enzyme N6-(lipoyl)lysine + NADH + H+ (R07618, EC 1.8.1.4). Catalysed by dihydrolipoyl dehydrogenase: ENC22_00720, lpdA (ENC22_03580), lpdA (ENC22_09135).
